# Coenzyme metabolism > iron-sulfur cluster assembly machineries > plastidial SUF system > transfer phase

Organism: Cyanidioschyzon merolae
Source: MapMan bin assignment (Mercator4 X4, Ensembl Plants 39)

Coenzyme metabolism > iron-sulfur cluster assembly machineries > plastidial SUF system > transfer phase > NFU1/2/3 component (1):
- CYME_CMK204C (similar to iron-sulfur cluster scaffold protein)

Coenzyme metabolism > iron-sulfur cluster assembly machineries > plastidial SUF system > transfer phase > HCF101 component (1):
CYME_CMR311C

Identifier: 7.11.1.2
Parent bin: Coenzyme metabolism > iron-sulfur cluster assembly machineries > plastidial SUF system
Child terms with annotated genes: Coenzyme metabolism > iron-sulfur cluster assembly machineries > plastidial SUF system > transfer phase > NFU1/2/3 component (1); Coenzyme metabolism > iron-sulfur cluster assembly machineries > plastidial SUF system > transfer phase > HCF101 component (1)
